Guanine degradation in Litoreibacter arenae DSM 19593

Class: Purine metabolism. Proteins placed by automatic annotation (unreviewed entries).

Sub-pathway: xanthine from guanine
Step 1 of 1: guanine deaminase (EC 3.5.4.3). Genes: thalar_00632 (S9QNK8), thalar_01660 (S9RQI0)
  guanine + H2O + H(+) = xanthine + NH4(+) [RHEA:14665]
